# Caffeine metabolism - Chamaea fasciata (wrentit)
KEGG pathway cfai00232
Organism: Chamaea fasciata (wrentit) (Eukaryotes > Animals > Birds > Passeriformes)
Genes are placed on KEGG's reference pathway by orthology. The organism may not use every step.
Only part of this genome's gene assignments is listed here.
Class: Metabolism > Biosynthesis of other secondary metabolites

Reactions:
* 1-Methylxanthine => 1-Methyluric acid. 1-Methylxanthine + H2O + Oxygen <=> 1-Methyluric acid + Hydrogen peroxide (R07942, EC 1.17.3.2). Catalysed by xanthine dehydrogenase/oxidase: XDH (136286502).
* 1,3,7-Trimethyluric acid => 3,6,8-Trimethylallantoin. 1,3,7-Trimethyluric acid + Oxygen + 2 H2O <=> 3,6,8-Trimethylallantoin + CO2 + Hydrogen peroxide (R07981, EC 1.7.3.3). Catalysed by urate oxidase: 136294881.
* 1,7-Dimethylxanthine => 1,7-Dimethyluric acid. 1,7-Dimethylxanthine + Oxygen + H2O <=> 1,7-Dimethyluric acid + Hydrogen peroxide (R07977, EC 1.17.3.2). Catalysed by xanthine dehydrogenase/oxidase: XDH.
* Theobromine => 3,7-Dimethyluric acid. Theobromine + H2O + Oxygen <=> 3,7-Dimethyluric acid + Hydrogen peroxide (R07978, EC 1.17.3.2). Catalysed by xanthine dehydrogenase/oxidase: XDH.
* 7-Methylxanthine => 7-Methyluric acid. 7-Methylxanthine + Oxygen + H2O <=> 7-Methyluric acid + Hydrogen peroxide (R07979, EC 1.17.3.2). Catalysed by xanthine dehydrogenase/oxidase: XDH.
